Ggnbp2
Organism: Rattus norvegicus (translated from human by orthology)
Identifier: A0A0G2K6D9

Regulation collected from pathway and interaction resources:
1. E2f4 regulates transcription of Ggnbp2 [HTRIdb; PMID 17531812]